One subsystem of 2740516.4 (emmamglass/ProbioticsAndWomensHealth), a genome-scale metabolic model of Pseudomonas ceruminis: 13 reactions and 16 genes.
The model file names no subsystems; reactions are grouped by the subsystem or pathway that their identifiers have in BiGG, VMH, KEGG or MetaCyc, so a group may be only a fragment of its pathway.
Gene identifiers with a prefix, such as ppw:PputW619_2709, appear to be sequence matches in KEGG and can belong to other species.

reaction | equation | compartment | EC | gene rule | PMID
4-fluorobenzoate,NADH:oxygen oxidoreductase (1,2-hydroxylating) | 4-Fluorobenzoate + NADH + O2 + H+ <=> 4-Fluorocyclohexadiene-cis,cis-1,2-diol-1-carboxylate + NAD | cytosol | 1.14.12.10 | ppw:PputW619_2709 or pput:L483_17660 or hoh:Hoch_5279 or gru:GCWB2_20675 or ppt:PPS_2763 or psin:CAK95_27525 | -
4-Fluorocyclohexadiene-Cis,Cis-1,2-Diol-1-Carboxylate:Nad+Oxidoreductase (Decarboxylating) | NAD + 4-Fluorocyclohexadiene-cis,cis-1,2-diol-1-carboxylate <=> 4-Fluorocatechol + NADH + CO2 | cytosol | 1.3.1.25 | ppun:PP4_25400 | -
5-Fluorocyclohexadiene-Cis,Cis-1,2-Diol-1-Carboxylate:Nad+Oxidoreductase (Decarboxylating) | NAD + 5-Fluorocyclohexadiene-cis,cis-1,2-diol-1-carboxylate <=> NADH + CO2 + 4-Fluorocatechol | cytosol | 1.3.1.25 | ppun:PP4_25400 | -
4-fluorocatechol:oxygen 1,2-oxidoreductase | O2 + 4-Fluorocatechol <=> 3-Fluoro-cis,cis-muconate + 2 H+ | cytosol | 1.13.11.1 | ppu:PP_3713 or ppf:Pput_2549 | -
2-fluorobenzoate,NADH:oxygen oxidoreductase (1,2-hydroxylating) | 2-Fluorobenzoate + NADH + O2 + H+ <=> 2-Fluorocyclohexadiene-cis,cis-1,2-diol-1-carboxylate + NAD | cytosol | 1.14.12.10 | ppw:PputW619_2709 or pput:L483_17660 or hoh:Hoch_5279 or gru:GCWB2_20675 or ppt:PPS_2763 or psin:CAK95_27525 | -
3-fluorobenzoate,NADH:oxygen oxidoreductase (1,2-hydroxylating) | 3-Fluorobenzoate + NADH + O2 + H+ <=> 3-Fluorocyclohexadiene-cis,cis-1,2-diol-1-carboxylate + NAD | cytosol | 1.14.12.10 | ppw:PputW619_2709 or pput:L483_17660 or hoh:Hoch_5279 or gru:GCWB2_20675 or ppt:PPS_2763 or psin:CAK95_27525 | -
3-Fluorocyclohexadiene-Cis,Cis-1,2-Diol-1-Carboxylate:Nad+Oxidoreductase (Decarboxylating) | NAD + 3-Fluorocyclohexadiene-cis,cis-1,2-diol-1-carboxylate <=> 3-Fluorocatechol + NADH + CO2 | cytosol | 1.3.1.25 | ppun:PP4_25400 | -
3-fluorocatechol:oxygen 1,2-oxidoreductase | O2 + 3-Fluorocatechol <=> 2-Fluoro-cis,cis-muconate + 2 H+ | cytosol | 1.13.11.1 | ppu:PP_3713 or ppf:Pput_2549 | -
2-fluorobenzoate,NADH:oxygen oxidoreductase (1,2-hydroxylating) | NADH + O2 + H+ + 2-Fluorobenzoate <=> 6-Fluorocyclohexadiene-cis,cis-1,2-diol-1-carboxylate + NAD | cytosol | 1.14.12.10 | ppw:PputW619_2709 or pput:L483_17660 or hoh:Hoch_5279 or gru:GCWB2_20675 or ppt:PPS_2763 or psin:CAK95_27525 | -
3-fluorobenzoate,NADH:oxygen oxidoreductase (1,2-hydroxylating) | NADH + O2 + H+ + 3-Fluorobenzoate <=> 5-Fluorocyclohexadiene-cis,cis-1,2-diol-1-carboxylate + NAD | cytosol | 1.14.12.10 | ppw:PputW619_2709 or pput:L483_17660 or hoh:Hoch_5279 or gru:GCWB2_20675 or ppt:PPS_2763 or psin:CAK95_27525 | -
5-fluoromuconolactone lactonohydrolase | 5-Fluoromuconolactone + H2O <=> F- + 2 H+ + Maleylacetate | cytosol | 3.1.1.45 | nvn:NVIE_024180 or xba:C7S18_18470 or llu:AKJ09_01258 or srub:C2R22_03425 or hyr:BSY239_2371 | -
4-fluoromuconolactone lactonohydrolase | 4-Fluoromuconolactone + H2O <=> 2 H+ + F- + Maleylacetate | cytosol | 3.1.1.45 | nvn:NVIE_024180 or xba:C7S18_18470 or llu:AKJ09_01258 or srub:C2R22_03425 or hyr:BSY239_2371 | -
4-fluoromuconolactone lyase (decyclizing) | 4-Fluoromuconolactone => 3-Fluoro-cis,cis-muconate + H+ | cytosol | 5.5.1.1 | pmot:X970_14940 or ppw:PputW619_2705 | -

Subsystem: Fluorobenzoate degradation